One subsystem of EMBL GEMs Haemophilus ducreyi 35000HP, a genome-scale metabolic model of Haemophilus ducreyi 35000HP: 4 reactions and 2 genes.
The model file names no subsystems; reactions are grouped by the subsystem or pathway that their identifiers have in BiGG, VMH, KEGG or MetaCyc, so a group may be only a fragment of its pathway.

- 3-Phospho-D-glycerate + NAD+ => 3-Phosphohydroxypyruvate + H+ + NADH in the cytosol. Phosphoglycerate dehydrogenase (EC 1.1.1.95), no gene assigned.
- 3-Phosphohydroxypyruvate + L-Glutamate => 2-Oxoglutarate + O-Phospho-L-serine in the cytosol. Phosphoserine transaminase (EC 2.6.1.52), encoded by WP_010945244.1.
- H2O + O2 + Sarcosine => Formaldehyde + Glycine + Hydrogen peroxide in the cytosol. Sarcosine oxidase (EC 1.5.3.1), no gene assigned.
- L-Serine => Ammonium + Pyruvate in the cytosol. L-serine deaminase (EC 4.3.1.19), encoded by WP_010945052.1.

Genes: WP_010945244.1, WP_010945052.1

Subsystem: Glycine and Serine Metabolism